Organism: Vanilla planifolia
Source: MapMan bin assignment (PLAZA 5.0)

Platform ATPase component (4):
HPP92_006114, HPP92_012137, HPP92_022072, HPP92_022586

Component (2):
HPP92_010602, HPP92_018241

Component (2):
HPP92_001332, HPP92_013688

MapMan bin: Protein homeostasis > ubiquitin-proteasome system > membrane-associated protein degradation > CDC48-NPL4-UFD1 chaperone complex
Identifier: 19.2.4.1
Parent bin: Protein homeostasis > ubiquitin-proteasome system > membrane-associated protein degradation
Child terms with annotated genes: Protein homeostasis > ubiquitin-proteasome system > membrane-associated protein degradation > CDC48-NPL4-UFD1 chaperone complex > platform ATPase component CDC48 (4); Protein homeostasis > ubiquitin-proteasome system > membrane-associated protein degradation > CDC48-NPL4-UFD1 chaperone complex > component UFD1 (2); Protein homeostasis > ubiquitin-proteasome system > membrane-associated protein degradation > CDC48-NPL4-UFD1 chaperone complex > component NPL4 (2)
